Phosphotransferase system (PTS) - Rhizobium rhizogenes K84
KEGG pathway ara02060
Organism: Rhizobium rhizogenes K84 (Prokaryotes > Bacteria > Alphaproteobacteria > Rhizobium)
The steps and any description are KEGG's general ones. This genome's genes are matched to them by orthology.
Class: Environmental Information Processing > Membrane transport

The phosphoenolpyruvate (PEP)-dependent phosphotransferase system (PTS) is a major mechanism used by bacteria for uptake of carbohydrates, particularly hexoses, hexitols, and disaccharides, where the source of energy is from PEP. The PTS consists of two general components, enzyme I (EI) and histidine phosphocarrier protein (HPr), and of membrane-bound sugar specific permeases (enzymes II). Each enzyme II (EII) complex consists of one or two hydrophobic integral membrane domains (domains C and D) and two hydrophilic domains (domains A and B). EII complexes may exist as distinct proteins or as a single multidomain protein. The PTS catalyzes the uptake of carbohydrates and their conversion into their respective phosphoesters during transport. There are four successive phosphoryl transfers in the PTS. Initial autophosphorylation of EI, using PEP as a substrate, is followed by transfer of the phosphoryl group from EI to HPr. EIIA catalyzes the self-phosphoryl transfer from HPr after which the phosphoryl group is transferred to histidine or cysteine residues of EIIB. The sugar is transported through the membrane-bound EIIC and is phosphorylated by the appropriate sugar-specific EIIB.

Interactions and regulation (reference wiring, genes placed by orthology):
  Arad_0041 [ptsH] activates Arad_0042 [manXa] by phosphorylation.
  Arad_0042 [manXa] is linked to D-Mannose 6-phosphate (relation type not given).
  D-Mannose is linked to Arad_0042 [manXa] (relation type not given).
  Nitrogen is linked to ptsN/ptsNe (relation type not given).

Genes:
  Arad_0041: phosphocarrier protein HPr protein (component of the phosphoenolpyruvate-dependent sugar phosphotransferase system) [K02784]
  Arad_0042: protein-N(pi)-phosphohistidine-sugar phosphotransferase protein (component of the phosphoenolpyruvate-dependent sugar phosphotransferase system) [K02793; EC 2.7.1.191]
  ptsP (Arad_4130): enzyme I of the phosphotransferase system [K08484; EC 2.7.3.9]
  ptsN (Arad_0616): PTS IIA-like nitrogen-regulatory protein PtsN [K02806; EC 2.7.1.-]
  ptsNe (Arad_9468): protein-N(pi)-phosphohistidine-sugar phosphotransferase protein (enzyme II of the phosphotransferase system) [K02806; EC 2.7.1.-]

Compounds on the reference map, across all species:
Pyruvate; D-Glucose; Ascorbate; Phosphoenolpyruvate; Sucrose; D-Glucose 6-phosphate; D-Fructose; D-Galactose; N-Acetyl-D-glucosamine; D-Mannose; Cellobiose; Maltose; Lactose; D-Mannose 6-phosphate; D-Glucosamine; D-Glucosamine 6-phosphate; N-Acetyl-D-glucosamine 6-phosphate; Mannitol; D-Mannitol 1-phosphate; alpha,alpha'-Trehalose 6-phosphate; Nitrogen; D-Sorbitol; alpha,alpha-Trehalose; D-Fructose 1-phosphate; Sorbitol 6-phosphate; D-Galactose 6-phosphate; N-Acetyl-D-galactosamine; Salicin; Sorbose; Chitobiose; Galactitol; D-Glucoside; D-Galactosamine; N-Acetylmuramate; Sorbose 1-phosphate; Maltose 6'-phosphate; 2-Amino-2-deoxy-D-gluconate; 6-Phospho-beta-D-glucosyl-(1,4)-D-glucose; Lactose 6'-phosphate; Arbutin; Arbutin 6-phosphate; Salicin 6-phosphate; Galactitol 1-phosphate; N-Acetyl-D-galactosamine 6-phosphate; D-Galactosamine 6-phosphate; 2-O-(alpha-D-Mannosyl)-D-glycerate; L-Ascorbate 6-phosphate; Fructoselysine; Fructoselysine 6-phosphate; Sucrose 6-phosphate; N-Acetylmuramic acid 6-phosphate; 2-O-(6-Phospho-alpha-mannosyl)-D-glycerate; D-Glucosaminate-6-phosphate; Glucoselysine; Glucoselysine-6-phosphate; N,N'-Diacetylchitobiose 6'-phosphate
